Tyrosine metabolism - Pseudoxanthomonas spadix
KEGG pathway psd00350
Organism: Pseudoxanthomonas spadix (Prokaryotes > Bacteria > other Gammaproteobacteria > Pseudoxanthomonas)
Projected from a reference pathway through KEGG orthologs, so not all of it need apply to this organism.
Class: Metabolism > Amino acid metabolism

Tyrosine degradation, tyrosine => homogentisate (module M00044, complete in this genome)
Step 1: L-Tyrosine <=> 3-(4-Hydroxyphenyl)pyruvate. L-Tyrosine + 2-Oxoglutarate <=> 3-(4-Hydroxyphenyl)pyruvate + L-Glutamate (R00734, EC 2.6.1.57, 2.6.1.9). Catalysed by histidinol-phosphate aminotransferase: DSC_03440, DSC_09935; aromatic-amino-acid transaminase: DSC_01620.
Step 2: 3-(4-Hydroxyphenyl)pyruvate => Homogentisate. 3-(4-Hydroxyphenyl)pyruvate + Oxygen <=> Homogentisate + CO2 (R02521, EC 1.13.11.27). Catalysed by 4-hydroxyphenylpyruvate dioxygenase: DSC_15675.
Step 3: Homogentisate => 4-Maleylacetoacetate. Homogentisate + Oxygen <=> 4-Maleylacetoacetate (R02519, EC 1.13.11.5). Catalysed by homogentisate 1,2-dioxygenase: DSC_15665.
Step 4: 4-Maleylacetoacetate <=> 4-Fumarylacetoacetate (R03181, EC 5.2.1.2). Catalysed by maleylacetoacetate isomerase: DSC_02380.
Step 5: 4-Fumarylacetoacetate => Acetoacetate + Fumarate. Acetoacetate + Fumarate <=> 4-Fumarylacetoacetate + H2O (R01364, EC 3.7.1.2). Catalysed by fumarylacetoacetate (FAA) hydrolase: DSC_02375.

Further reactions
* Tyramine => 4-Hydroxyphenylacetaldehyde. Tyramine + H2O + Oxygen <=> 4-Hydroxyphenylacetaldehyde + Ammonia + Hydrogen peroxide (R02382, EC 1.4.3.4). Catalysed by monoamine oxidase: DSC_03425.
* 3-Fumarylpyruvate => Pyruvate + Fumarate. 3-Fumarylpyruvate + H2O <=> Fumarate + Pyruvate (R01085, EC 3.7.1.20). Catalysed by fumarylpyruvate hydrolase: DSC_03615.
* 4-Hydroxyphenylacetaldehyde => 4-Hydroxyphenylethanol. 4-Hydroxyphenylethanol + NAD+ <=> 4-Hydroxyphenylacetaldehyde + NADH + H+ (R04304, EC 1.1.1.90). Catalysed by aryl-alcohol dehydrogenase: DSC_14825.
* Succinate semialdehyde => Succinate. Succinate semialdehyde + NAD+ + H2O <=> Succinate + NADH + H+ (R00713, EC 1.2.1.16). Catalysed by succinate-semialdehyde dehydrogenase / glutarate-semialdehyde dehydrogenase: DSC_07725.
* Succinate semialdehyde => Succinate. Succinate semialdehyde + NADP+ + H2O <=> Succinate + NADPH + H+ (R00714, EC 1.2.1.16, 1.2.1.79). Catalysed by succinate-semialdehyde dehydrogenase / glutarate-semialdehyde dehydrogenase: DSC_07725.
* Dopamine => 3,4-Dihydroxyphenylacetaldehyde. Dopamine + H2O + Oxygen <=> 3,4-Dihydroxyphenylacetaldehyde + Ammonia + Hydrogen peroxide (R04300, EC 1.4.3.4). Catalysed by monoamine oxidase: DSC_03425.
* 3-Methoxytyramine => 3-Methoxy-4-hydroxyphenylacetaldehyde. 3-Methoxytyramine + H2O + Oxygen <=> 3-Methoxy-4-hydroxyphenylacetaldehyde + Hydrogen peroxide + Ammonia (R04890, EC 1.4.3.4). Catalysed by monoamine oxidase: DSC_03425.
* L-Noradrenaline => 3,4-Dihydroxymandelaldehyde. L-Noradrenaline + H2O + Oxygen <=> 3,4-Dihydroxymandelaldehyde + Ammonia + Hydrogen peroxide (R02532, EC 1.4.3.4). Catalysed by monoamine oxidase: DSC_03425.
* L-Normetanephrine => 3-Methoxy-4-hydroxyphenylglycolaldehyde. L-Normetanephrine + H2O + Oxygen <=> 3-Methoxy-4-hydroxyphenylglycolaldehyde + Ammonia + Hydrogen peroxide (R04893, EC 1.4.3.4). Catalysed by monoamine oxidase: DSC_03425.
* L-Adrenaline => 3,4-Dihydroxymandelaldehyde. L-Adrenaline + H2O + Oxygen <=> 3,4-Dihydroxymandelaldehyde + Methylamine + Hydrogen peroxide (R02919, EC 1.4.3.4). Catalysed by monoamine oxidase: DSC_03425.
* L-Metanephrine => 3-Methoxy-4-hydroxyphenylglycolaldehyde. L-Metanephrine + H2O + Oxygen <=> 3-Methoxy-4-hydroxyphenylglycolaldehyde + Hydrogen peroxide + Methylamine (R04894, EC 1.4.3.4). Catalysed by monoamine oxidase: DSC_03425.
* 3,4-Dihydroxyphenylethyleneglycol <=> 3,4-Dihydroxymandelaldehyde. 3,4-Dihydroxyphenylethyleneglycol + NAD+ <=> 3,4-Dihydroxymandelaldehyde + NADH + H+ (R04880, EC 1.1.1.1). Catalysed by S-(hydroxymethyl)glutathione dehydrogenase / alcohol dehydrogenase: DSC_00215; alcohol dehydrogenase, propanol-preferring: DSC_02830, DSC_03855.

Modules complete in this genome
* Tyrosine degradation, tyrosine => homogentisate (M00044)
